Malonyl-CoA biosynthesis in Origma solitaria

Class: Lipid metabolism. Proteins placed by automatic annotation (unreviewed entries).

Other members. Genes: Acac (ORISOL_R06271, A0A7K6DQ85)
